AGORA2 Flavonifractor plautii ERR1022420: Citric acid cycle
Organism: Flavonifractor plautii ERR1022420
8 reactions and 24 genes.

1. Citrate Lyase, EC 4.1.3.6
   Citrate -> Acetate + Oxaloacetate  (cytosol)
   Genes: ERR1022420.contigs.RAST.CDS.7309 or ERR1022420.contigs.RAST.CDS.7308 or ERR1022420.contigs.RAST.CDS.7310

2. Oxaloacetate synthase, reversible, EC 2.3.3.1, 2.3.3.3, 4.1.3.7
   Citrate + CoA + H+ <-> Acetyl-CoA + H2O + Oxaloacetate  (cytosol)
   Genes: ERR1022420.contigs.RAST.CDS.2141 or ERR1022420.contigs.RAST.CDS.4659 or ERR1022420.contigs.RAST.CDS.6123 or ERR1022420.contigs.RAST.CDS.4773

3. fumarate reductase, EC 1.3.99.1
   Fumarate + Menaquinol 8 -> Menaquinone 8 + Succinate  (cytosol)

4. fumarate reductase, EC 1.3.99.1
   2-Demethylmenaquinol 8 + Fumarate -> 2-Demethylmenaquinone 8 + Succinate  (cytosol)

5. fumarate reductase, EC 1.3.99.1
   Fumarate + Ubiquinol-8 -> Ubiquinone-8 + Succinate  (cytosol)

6. Fumarase, EC 4.2.1.2
   Fumarate + H2O <-> L-malate  (cytosol)
   Genes: (ERR1022420.contigs.RAST.CDS.6676 or ERR1022420.contigs.RAST.CDS.6675 or ERR1022420.contigs.RAST.CDS.988 or ERR1022420.contigs.RAST.CDS.987) or (ERR1022420.contigs.RAST.CDS.5763 or ERR1022420.contigs.RAST.CDS.6674 or ERR1022420.contigs.RAST.CDS.986 or ERR1022420.contigs.RAST.CDS.221)

7. malic enzyme (NAD), EC 1.1.1.38
   L-malate + NAD+ -> CO2 + NADH + Pyruvate  (cytosol)
   Genes: ERR1022420.contigs.RAST.CDS.2803 or ERR1022420.contigs.RAST.CDS.798

8. 2-oxoglutarate synthase (irreversible)
   CO2 + Reduced ferredoxin + Succinyl-CoA -> 2-Oxoglutarate + CoA + Oxidized ferredoxin + H+  (cytosol)
   Genes: (ERR1022420.contigs.RAST.CDS.1041 or ERR1022420.contigs.RAST.CDS.4797) or (ERR1022420.contigs.RAST.CDS.4795 or ERR1022420.contigs.RAST.CDS.1039) or (ERR1022420.contigs.RAST.CDS.4796 or ERR1022420.contigs.RAST.CDS.1040) or ERR1022420.contigs.RAST.CDS.4798

Genes: ERR1022420.contigs.RAST.CDS.7309, ERR1022420.contigs.RAST.CDS.7308, ERR1022420.contigs.RAST.CDS.7310, ERR1022420.contigs.RAST.CDS.6676, ERR1022420.contigs.RAST.CDS.6675, ERR1022420.contigs.RAST.CDS.988, ERR1022420.contigs.RAST.CDS.987, ERR1022420.contigs.RAST.CDS.5763, ERR1022420.contigs.RAST.CDS.6674, ERR1022420.contigs.RAST.CDS.986, ERR1022420.contigs.RAST.CDS.221, ERR1022420.contigs.RAST.CDS.2803, ERR1022420.contigs.RAST.CDS.798, ERR1022420.contigs.RAST.CDS.2141, ERR1022420.contigs.RAST.CDS.4659, ERR1022420.contigs.RAST.CDS.6123, ERR1022420.contigs.RAST.CDS.4773, ERR1022420.contigs.RAST.CDS.1041, ERR1022420.contigs.RAST.CDS.4797, ERR1022420.contigs.RAST.CDS.4795, ERR1022420.contigs.RAST.CDS.1039, ERR1022420.contigs.RAST.CDS.4796, ERR1022420.contigs.RAST.CDS.1040, ERR1022420.contigs.RAST.CDS.4798